Redox homeostasis > thiol-based redox regulation > peroxiredoxin activities > typical 2-Cys peroxiredoxin (2-CysPrx)
Cucumis sativus, MapMan bin assignment (MapMan store resource 536)

Identifier: 10.4.2.1
Parent bin: Redox homeostasis > thiol-based redox regulation > peroxiredoxin activities

Genes assigned to this bin (1):
- csav3_3g037760
